Organism: Vibrio hangzhouensis. Proteins placed by automatic annotation (unreviewed entries).

Sub-pathway: (S)-malate from isocitrate
Step 2 of 2: malate synthase (EC 2.3.3.9). Genes: glcB (SAMN04488244_102220, A0A1H5TDU9)
  glyoxylate + acetyl-CoA + H2O = (S)-malate + CoA + H(+) [RHEA:18181]

Pathway: glyoxylate cycle (carbohydrate metabolism) in Vibrio hangzhouensis.
